MapMan bin: Vesicle trafficking > ER export trafficking > Coat protein II (COPII) coatomer machinery > coat protein complex > Sec23/24 cargo adaptor subcomplex
Species: Daucus carota
Database: MapMan bin assignment (PLAZA 5.0)
Identifier: 22.1.1.1.3
Parent bin: Vesicle trafficking > ER export trafficking > Coat protein II (COPII) coatomer machinery > coat protein complex
Child terms with annotated genes: Vesicle trafficking > ER export trafficking > Coat protein II (COPII) coatomer machinery > coat protein complex > Sec23/24 cargo adaptor subcomplex > component Sec23 (3); Vesicle trafficking > ER export trafficking > Coat protein II (COPII) coatomer machinery > coat protein complex > Sec23/24 cargo adaptor subcomplex > component Sec24 (4)

Vesicle trafficking > ER export trafficking > Coat protein II (COPII) coatomer machinery > coat protein complex > Sec23/24 cargo adaptor subcomplex > component Sec23 (3):
- DCAR_030714
- DCAR_025010
- DCAR_024111

Vesicle trafficking > ER export trafficking > Coat protein II (COPII) coatomer machinery > coat protein complex > Sec23/24 cargo adaptor subcomplex > component Sec24 (4):
- DCAR_002199
- DCAR_002698
- DCAR_019429
- DCAR_030894
